Organism: Zoysia pacifica
Source: PlantRegMap (part 9 of 17)

Genes with the motif in their promoter, continued:
Zpz_sc00893.1.g00180.1.sm.mk Zpz_sc00893.1.g00220.1.sm.mk Zpz_sc00894.1.g00060.1.am.mkhc Zpz_sc00894.1.g00110.1.am.mk Zpz_sc00894.1.g00160.1.sm.mk Zpz_sc00894.1.g00170.1.sm.mk Zpz_sc00895.1.g00080.1.sm.mkhc Zpz_sc00895.1.g00090.1.sm.mk Zpz_sc00896.1.g00020.1.am.mk Zpz_sc00896.1.g00030.1.am.mk Zpz_sc00896.1.g00040.1.am.mk Zpz_sc00896.1.g00100.1.am.mk Zpz_sc00896.1.g00110.1.sm.mkhc Zpz_sc00896.1.g00130.1.sm.mk Zpz_sc00896.1.g00180.1.am.mk Zpz_sc00896.1.g00190.1.am.mk Zpz_sc00896.1.g00200.1.sm.mk Zpz_sc00896.1.g00210.1.am.mk Zpz_sc00896.1.g00240.1.am.mk Zpz_sc00896.1.g00250.1.am.mk Zpz_sc00897.1.g00050.1.sm.mkhc Zpz_sc00897.1.g00090.1.sm.mkhc Zpz_sc00897.1.g00100.1.sm.mk Zpz_sc00897.1.g00110.1.sm.mkhc Zpz_sc00897.1.g00120.1.sm.mk
Zpz_sc00897.1.g00190.1.am.mk Zpz_sc00897.1.g00200.1.sm.mkhc Zpz_sc00897.1.g00210.1.sm.mkhc Zpz_sc00897.1.g00280.1.sm.mkhc Zpz_sc00898.1.g00010.1.sm.mkhc Zpz_sc00898.1.g00030.1.am.mk Zpz_sc00898.1.g00100.1.sm.mk Zpz_sc00898.1.g00120.1.sm.mkhc Zpz_sc00899.1.g00020.1.am.mk Zpz_sc00899.1.g00030.1.sm.mkhc Zpz_sc00899.1.g00080.1.am.mk Zpz_sc00899.1.g00090.1.sm.mkhc Zpz_sc00899.1.g00130.1.am.mk Zpz_sc00899.1.g00140.1.sm.mkhc Zpz_sc00899.1.g00170.1.sm.mk Zpz_sc00899.1.g00180.1.am.mk Zpz_sc00899.1.g00200.1.sm.mkhc Zpz_sc00900.1.g00050.1.sm.mkhc Zpz_sc00900.1.g00070.1.am.mk Zpz_sc00900.1.g00080.1.am.mkhc Zpz_sc00900.1.g00090.1.am.mkhc Zpz_sc00900.1.g00110.1.sm.mkhc Zpz_sc00900.1.g00180.1.am.mkhc Zpz_sc00900.1.g00190.1.am.mk Zpz_sc00900.1.g00280.1.am.mkhc
Zpz_sc00901.1.g00030.1.am.mk Zpz_sc00901.1.g00040.1.sm.mk Zpz_sc00901.1.g00050.1.sm.mkhc Zpz_sc00901.1.g00070.1.sm.mk Zpz_sc00901.1.g00080.1.sm.mk Zpz_sc00901.1.g00150.1.am.mk Zpz_sc00902.1.g00030.1.sm.mk Zpz_sc00902.1.g00040.1.am.mk Zpz_sc00902.1.g00060.1.am.mk Zpz_sc00902.1.g00110.1.am.mkhc Zpz_sc00902.1.g00120.1.sm.mk Zpz_sc00903.1.g00010.1.am.mk Zpz_sc00903.1.g00040.1.sm.mkhc Zpz_sc00903.1.g00110.1.am.mk Zpz_sc00903.1.g00120.1.am.mk Zpz_sc00904.1.g00080.1.sm.mkhc Zpz_sc00905.1.g00130.1.am.mk Zpz_sc00906.1.g00020.1.sm.mk Zpz_sc00906.1.g00050.1.sm.mkhc Zpz_sc00906.1.g00060.1.am.mk Zpz_sc00906.1.g00110.1.sm.mkhc Zpz_sc00907.1.g00030.1.sm.mkhc Zpz_sc00907.1.g00080.1.sm.mk Zpz_sc00907.1.g00110.1.sm.mkhc Zpz_sc00907.1.g00150.1.sm.mk
Zpz_sc00907.1.g00160.1.am.mk Zpz_sc00907.1.g00210.1.am.mkhc Zpz_sc00907.1.g00230.1.sm.mk Zpz_sc00907.1.g00240.1.am.mk Zpz_sc00907.1.g00280.1.sm.mkhc Zpz_sc00907.1.g00310.1.sm.mk Zpz_sc00908.1.g00060.1.am.mkhc Zpz_sc00908.1.g00070.1.am.mk Zpz_sc00908.1.g00240.1.sm.mk Zpz_sc00911.1.g00020.1.sm.mkhc Zpz_sc00911.1.g00040.1.am.mk Zpz_sc00911.1.g00060.1.sm.mkhc Zpz_sc00911.1.g00110.1.sm.mkhc Zpz_sc00911.1.g00230.1.am.mk Zpz_sc00911.1.g00240.1.am.mk Zpz_sc00911.1.g00260.1.sm.mk Zpz_sc00911.1.g00270.1.sm.mk Zpz_sc00912.1.g00100.1.sm.mkhc Zpz_sc00912.1.g00110.1.sm.mkhc Zpz_sc00912.1.g00140.1.sm.mkhc Zpz_sc00912.1.g00190.1.sm.mk Zpz_sc00912.1.g00240.1.sm.mkhc Zpz_sc00912.1.g00260.1.sm.mk Zpz_sc00914.1.g00060.1.am.mkhc Zpz_sc00914.1.g00070.1.sm.mkhc
Zpz_sc00915.1.g00010.1.am.mk Zpz_sc00915.1.g00090.1.sm.mk Zpz_sc00915.1.g00170.1.am.mk Zpz_sc00915.1.g00210.1.sm.mk Zpz_sc00915.1.g00260.1.sm.mkhc Zpz_sc00916.1.g00010.1.am.mk Zpz_sc00916.1.g00030.1.am.mk Zpz_sc00916.1.g00040.1.sm.mk Zpz_sc00916.1.g00100.1.sm.mk Zpz_sc00916.1.g00120.1.am.mkhc Zpz_sc00916.1.g00130.1.sm.mkhc Zpz_sc00916.1.g00140.1.sm.mkhc Zpz_sc00916.1.g00210.1.sm.mkhc Zpz_sc00916.1.g00220.1.sm.mk Zpz_sc00916.1.g00240.1.sm.mkhc Zpz_sc00916.1.g00280.1.sm.mkhc Zpz_sc00916.1.g00290.1.am.mk Zpz_sc00917.1.g00080.1.am.mk Zpz_sc00917.1.g00140.1.sm.mkhc Zpz_sc00917.1.g00180.1.es.mkhc Zpz_sc00917.1.g00190.1.am.mk Zpz_sc00918.1.g00050.1.am.mkhc Zpz_sc00918.1.g00070.1.am.mk Zpz_sc00918.1.g00090.1.am.mk Zpz_sc00918.1.g00100.1.sm.mkhc
Zpz_sc00918.1.g00130.1.sm.mk Zpz_sc00918.1.g00210.1.sm.mkhc Zpz_sc00918.1.g00280.1.am.mk Zpz_sc00919.1.g00010.1.am.mk Zpz_sc00919.1.g00040.1.am.mk Zpz_sc00919.1.g00050.1.sm.mkhc Zpz_sc00919.1.g00080.1.am.mk Zpz_sc00919.1.g00090.1.am.mk Zpz_sc00919.1.g00160.1.am.mk Zpz_sc00919.1.g00170.1.am.mk Zpz_sc00919.1.g00180.1.sm.mk Zpz_sc00919.1.g00230.1.am.mkhc Zpz_sc00919.1.g00290.1.am.mk Zpz_sc00921.1.g00040.1.sm.mk Zpz_sc00921.1.g00070.1.sm.mkhc Zpz_sc00921.1.g00080.1.am.mk Zpz_sc00923.1.g00070.1.am.mk Zpz_sc00923.1.g00100.1.am.mkhc Zpz_sc00923.1.g00120.1.sm.mkhc Zpz_sc00923.1.g00130.1.sm.mk Zpz_sc00923.1.g00150.1.am.mkhc Zpz_sc00923.1.g00160.1.am.mk Zpz_sc00923.1.g00190.1.am.mk Zpz_sc00923.1.g00210.1.sm.mkhc Zpz_sc00923.1.g00360.1.sm.mkhc
Zpz_sc00924.1.g00090.1.sm.mkhc Zpz_sc00924.1.g00100.1.sm.mkhc Zpz_sc00924.1.g00120.1.sm.mkhc Zpz_sc00924.1.g00150.1.sm.mkhc Zpz_sc00926.1.g00010.1.am.mk Zpz_sc00926.1.g00040.1.sm.mkhc Zpz_sc00926.1.g00090.1.am.mk Zpz_sc00926.1.g00100.1.sm.mkhc Zpz_sc00926.1.g00190.1.sm.mkhc Zpz_sc00926.1.g00200.1.am.mk Zpz_sc00926.1.g00230.1.sm.mkhc Zpz_sc00927.1.g00020.1.sm.mkhc Zpz_sc00927.1.g00060.1.am.mk Zpz_sc00927.1.g00070.1.am.mk Zpz_sc00927.1.g00240.1.sm.mkhc Zpz_sc00927.1.g00250.1.sm.mk Zpz_sc00928.1.g00040.1.sm.mkhc Zpz_sc00928.1.g00060.1.am.mk Zpz_sc00928.1.g00090.1.am.mk Zpz_sc00928.1.g00100.1.am.mkhc Zpz_sc00928.1.g00110.1.am.mk Zpz_sc00928.1.g00190.1.am.mk Zpz_sc00928.1.g00200.1.am.mk Zpz_sc00928.1.g00270.1.am.mk Zpz_sc00929.1.g00070.1.am.mk
Zpz_sc00929.1.g00100.1.sm.mk Zpz_sc00929.1.g00190.1.sm.mk Zpz_sc00930.1.g00180.1.sm.mkhc Zpz_sc00930.1.g00210.1.am.mk Zpz_sc00930.1.g00220.1.am.mk Zpz_sc00930.1.g00260.1.sm.mk Zpz_sc00931.1.g00100.1.sm.mkhc Zpz_sc00931.1.g00120.1.am.mkhc Zpz_sc00931.1.g00180.1.am.mk Zpz_sc00931.1.g00210.1.am.mk Zpz_sc00932.1.g00080.1.sm.mkhc Zpz_sc00932.1.g00180.1.am.mk Zpz_sc00933.1.g00030.1.sm.mkhc Zpz_sc00933.1.g00040.1.sm.mk Zpz_sc00933.1.g00070.1.sm.mkhc Zpz_sc00933.1.g00110.1.sm.mk Zpz_sc00933.1.g00170.1.am.mk Zpz_sc00933.1.g00190.1.am.mk Zpz_sc00933.1.g00230.1.am.mk Zpz_sc00934.1.g00040.1.sm.mk Zpz_sc00934.1.g00140.1.sm.mkhc Zpz_sc00934.1.g00200.1.sm.mk Zpz_sc00934.1.g00230.1.sm.mk Zpz_sc00934.1.g00260.1.sm.mkhc Zpz_sc00935.1.g00010.1.am.mk
Zpz_sc00935.1.g00040.1.sm.mkhc Zpz_sc00935.1.g00060.1.sm.mkhc Zpz_sc00935.1.g00100.1.sm.mkhc Zpz_sc00935.1.g00190.1.sm.mkhc Zpz_sc00935.1.g00200.1.sm.mk Zpz_sc00935.1.g00210.1.sm.mkhc Zpz_sc00935.1.g00220.1.am.mk Zpz_sc00935.1.g00230.1.am.mk Zpz_sc00936.1.g00020.1.am.mk Zpz_sc00936.1.g00030.1.sm.mkhc Zpz_sc00937.1.g00010.1.am.mk Zpz_sc00937.1.g00020.1.sm.mk Zpz_sc00937.1.g00030.1.am.mk Zpz_sc00937.1.g00040.1.am.mk Zpz_sc00937.1.g00180.1.sm.mkhc Zpz_sc00938.1.g00010.1.am.mk Zpz_sc00938.1.g00020.1.sm.mkhc Zpz_sc00938.1.g00060.1.sm.mkhc Zpz_sc00938.1.g00160.1.sm.mkhc Zpz_sc00938.1.g00170.1.am.mk Zpz_sc00938.1.g00180.1.am.mk Zpz_sc00939.1.g00040.1.am.mk Zpz_sc00939.1.g00220.1.sm.mk Zpz_sc00939.1.g00250.1.am.mk Zpz_sc00940.1.g00010.1.am.mk
Zpz_sc00940.1.g00020.1.sm.mkhc Zpz_sc00940.1.g00080.1.sm.mkhc Zpz_sc00940.1.g00090.1.sm.mkhc Zpz_sc00940.1.g00100.1.sm.mkhc Zpz_sc00940.1.g00120.1.sm.mkhc Zpz_sc00940.1.g00130.1.am.mkhc Zpz_sc00940.1.g00190.1.sm.mkhc Zpz_sc00940.1.g00200.1.sm.mk Zpz_sc00940.1.g00230.1.sm.mk Zpz_sc00940.1.g00240.1.sm.mkhc Zpz_sc00941.1.g00030.1.sm.mkhc Zpz_sc00941.1.g00050.1.sm.mkhc Zpz_sc00941.1.g00060.1.sm.mk Zpz_sc00941.1.g00100.1.sm.mkhc Zpz_sc00942.1.g00010.1.am.mk Zpz_sc00942.1.g00020.1.am.mk Zpz_sc00942.1.g00260.1.am.mk Zpz_sc00943.1.g00070.1.am.mk Zpz_sc00943.1.g00140.1.am.mkhc Zpz_sc00944.1.g00030.1.am.mk Zpz_sc00944.1.g00050.1.sm.mk Zpz_sc00944.1.g00060.1.sm.mkhc Zpz_sc00944.1.g00080.1.sm.mk Zpz_sc00944.1.g00090.1.am.mk Zpz_sc00945.1.g00040.1.sm.mkhc
Zpz_sc00945.1.g00110.1.sm.mkhc Zpz_sc00945.1.g00140.1.sm.mk Zpz_sc00945.1.g00150.1.sm.mk Zpz_sc00945.1.g00160.1.sm.mkhc Zpz_sc00945.1.g00170.1.am.mk Zpz_sc00946.1.g00020.1.am.mk Zpz_sc00946.1.g00120.1.am.mk Zpz_sc00946.1.g00140.1.sm.mkhc Zpz_sc00946.1.g00150.1.sm.mk Zpz_sc00946.1.g00190.1.sm.mkhc Zpz_sc00946.1.g00200.1.sm.mk Zpz_sc00946.1.g00210.1.sm.mk Zpz_sc00947.1.g00030.1.sm.mkhc Zpz_sc00947.1.g00040.1.am.mk Zpz_sc00947.1.g00060.1.sm.mkhc Zpz_sc00947.1.g00100.1.am.mkhc Zpz_sc00947.1.g00120.1.am.mkhc Zpz_sc00947.1.g00130.1.am.mk Zpz_sc00947.1.g00170.1.am.mk Zpz_sc00947.1.g00180.1.sm.mkhc Zpz_sc00947.1.g00200.1.sm.mk Zpz_sc00947.1.g00220.1.am.mk Zpz_sc00947.1.g00280.1.sm.mkhc Zpz_sc00948.1.g00060.1.am.mkhc Zpz_sc00948.1.g00180.1.sm.mk
Zpz_sc00948.1.g00190.1.am.mk Zpz_sc00949.1.g00070.1.am.mk Zpz_sc00950.1.g00020.1.sm.mkhc Zpz_sc00950.1.g00100.1.sm.mkhc Zpz_sc00950.1.g00160.1.am.mk Zpz_sc00950.1.g00170.1.am.mk Zpz_sc00950.1.g00200.1.sm.mk Zpz_sc00950.1.g00210.1.sm.mk Zpz_sc00951.1.g00020.1.am.mkhc Zpz_sc00951.1.g00040.1.sm.mk Zpz_sc00951.1.g00050.1.sm.mkhc Zpz_sc00951.1.g00090.1.sm.mkhc Zpz_sc00951.1.g00110.1.sm.mk Zpz_sc00951.1.g00180.1.sm.mkhc Zpz_sc00951.1.g00190.1.am.mk Zpz_sc00952.1.g00010.1.sm.mkhc Zpz_sc00952.1.g00030.1.sm.mkhc Zpz_sc00952.1.g00040.1.am.mk Zpz_sc00952.1.g00090.1.am.mk Zpz_sc00952.1.g00110.1.am.mk Zpz_sc00952.1.g00130.1.am.mk Zpz_sc00952.1.g00140.1.sm.mkhc Zpz_sc00954.1.g00010.1.am.mk Zpz_sc00954.1.g00020.1.am.mk Zpz_sc00954.1.g00030.1.am.mk
Zpz_sc00954.1.g00110.1.sm.mkhc Zpz_sc00954.1.g00130.1.sm.mkhc Zpz_sc00954.1.g00150.1.sm.mkhc Zpz_sc00954.1.g00180.1.am.mk Zpz_sc00954.1.g00190.1.sm.mkhc Zpz_sc00954.1.g00210.1.sm.mk Zpz_sc00954.1.g00220.1.sm.mkhc Zpz_sc00955.1.g00010.1.sm.mk Zpz_sc00955.1.g00070.1.am.mk Zpz_sc00955.1.g00120.1.am.mk Zpz_sc00955.1.g00230.1.sm.mk Zpz_sc00955.1.g00240.1.sm.mk Zpz_sc00956.1.g00070.1.sm.mk Zpz_sc00956.1.g00090.1.am.mk Zpz_sc00956.1.g00100.1.sm.mkhc Zpz_sc00957.1.g00050.1.am.mk Zpz_sc00957.1.g00060.1.sm.mk Zpz_sc00957.1.g00070.1.sm.mk Zpz_sc00957.1.g00120.1.sm.mkhc Zpz_sc00957.1.g00130.1.sm.mkhc Zpz_sc00957.1.g00150.1.sm.mkhc Zpz_sc00957.1.g00280.1.sm.mk Zpz_sc00958.1.g00020.1.sm.mkhc Zpz_sc00959.1.g00010.1.am.mk Zpz_sc00959.1.g00090.1.am.mk
Zpz_sc00960.1.g00020.1.am.mk Zpz_sc00960.1.g00130.1.sm.mk Zpz_sc00961.1.g00020.1.sm.mkhc Zpz_sc00961.1.g00090.1.am.mk Zpz_sc00962.1.g00040.1.am.mk Zpz_sc00963.1.g00070.1.sm.mkhc Zpz_sc00964.1.g00060.1.am.mk Zpz_sc00964.1.g00130.1.am.mk Zpz_sc00964.1.g00250.1.sm.mk Zpz_sc00964.1.g00260.1.sm.mk Zpz_sc00964.1.g00290.1.sm.mkhc Zpz_sc00964.1.g00300.1.sm.mk Zpz_sc00964.1.g00320.1.am.mkhc Zpz_sc00965.1.g00040.1.am.mk Zpz_sc00965.1.g00060.1.am.mk Zpz_sc00965.1.g00090.1.sm.mkhc Zpz_sc00966.1.g00070.1.sm.mk Zpz_sc00966.1.g00100.1.sm.mk Zpz_sc00966.1.g00130.1.am.mkhc Zpz_sc00966.1.g00140.1.am.mkhc Zpz_sc00966.1.g00150.1.sm.mkhc Zpz_sc00966.1.g00170.1.am.mk Zpz_sc00966.1.g00180.1.sm.mk Zpz_sc00966.1.g00220.1.am.mk Zpz_sc00966.1.g00270.1.am.mk
Zpz_sc00966.1.g00280.1.sm.mkhc Zpz_sc00966.1.g00290.1.sm.mk Zpz_sc00966.1.g00310.1.am.mk Zpz_sc00967.1.g00020.1.am.mk Zpz_sc00967.1.g00030.1.sm.mk Zpz_sc00968.1.g00060.1.am.mk Zpz_sc00968.1.g00070.1.am.mk Zpz_sc00970.1.g00120.1.sm.mk Zpz_sc00970.1.g00140.1.sm.mk Zpz_sc00970.1.g00170.1.sm.mkhc Zpz_sc00971.1.g00010.1.am.mk Zpz_sc00972.1.g00030.1.am.mk Zpz_sc00972.1.g00070.1.sm.mk Zpz_sc00973.1.g00100.1.am.mk Zpz_sc00973.1.g00110.1.sm.mk Zpz_sc00974.1.g00020.1.am.mk Zpz_sc00974.1.g00050.1.am.mk Zpz_sc00974.1.g00080.1.am.mk Zpz_sc00975.1.g00060.1.sm.mkhc Zpz_sc00975.1.g00070.1.am.mk Zpz_sc00975.1.g00080.1.sm.mk Zpz_sc00976.1.g00030.1.am.mk Zpz_sc00976.1.g00040.1.sm.mkhc Zpz_sc00976.1.g00090.1.am.mk Zpz_sc00977.1.g00020.1.am.mk
Zpz_sc00977.1.g00040.1.sm.mkhc Zpz_sc00977.1.g00070.1.sm.mkhc Zpz_sc00977.1.g00090.1.am.mk Zpz_sc00978.1.g00040.1.sm.mkhc Zpz_sc00978.1.g00050.1.am.mk Zpz_sc00978.1.g00070.1.am.mkhc Zpz_sc00978.1.g00080.1.sm.mk Zpz_sc00978.1.g00100.1.am.mk Zpz_sc00978.1.g00140.1.sm.mk Zpz_sc00979.1.g00090.1.sm.mk Zpz_sc00979.1.g00110.1.sm.mk Zpz_sc00979.1.g00120.1.am.mk Zpz_sc00979.1.g00140.1.am.mk Zpz_sc00979.1.g00150.1.am.mk Zpz_sc00979.1.g00190.1.sm.mk Zpz_sc00979.1.g00200.1.am.mk Zpz_sc00980.1.g00150.1.am.mk Zpz_sc00980.1.g00170.1.sm.mkhc Zpz_sc00981.1.g00030.1.sm.mkhc Zpz_sc00981.1.g00070.1.sm.mkhc Zpz_sc00981.1.g00080.1.sm.mkhc Zpz_sc00981.1.g00180.1.sm.mk Zpz_sc00982.1.g00060.1.sm.mk Zpz_sc00982.1.g00070.1.sm.mk Zpz_sc00982.1.g00090.1.sm.mk
Zpz_sc00982.1.g00130.1.am.mk Zpz_sc00983.1.g00010.1.am.mk Zpz_sc00983.1.g00080.1.am.mkhc Zpz_sc00983.1.g00130.1.am.mk Zpz_sc00984.1.g00010.1.am.mk Zpz_sc00984.1.g00120.1.am.mk Zpz_sc00984.1.g00130.1.am.mk Zpz_sc00985.1.g00080.1.am.mk Zpz_sc00985.1.g00090.1.sm.mk Zpz_sc00985.1.g00110.1.sm.mkhc Zpz_sc00986.1.g00060.1.am.mk Zpz_sc00986.1.g00130.1.sm.mkhc Zpz_sc00986.1.g00150.1.sm.mk Zpz_sc00986.1.g00160.1.am.mk Zpz_sc00986.1.g00170.1.am.mk Zpz_sc00986.1.g00180.1.sm.mkhc Zpz_sc00986.1.g00190.1.sm.mkhc Zpz_sc00986.1.g00210.1.sm.mkhc Zpz_sc00986.1.g00300.1.sm.mk Zpz_sc00987.1.g00020.1.sm.mkhc Zpz_sc00987.1.g00100.1.sm.mk Zpz_sc00987.1.g00110.1.sm.mk Zpz_sc00987.1.g00120.1.sm.mkhc Zpz_sc00988.1.g00010.1.am.mk Zpz_sc00988.1.g00090.1.sm.mkhc
Zpz_sc00988.1.g00110.1.am.mk Zpz_sc00989.1.g00010.1.am.mk Zpz_sc00989.1.g00140.1.am.mk Zpz_sc00990.1.g00030.1.am.mk Zpz_sc00990.1.g00050.1.am.mk Zpz_sc00990.1.g00060.1.am.mk Zpz_sc00990.1.g00080.1.sm.mkhc Zpz_sc00990.1.g00110.1.sm.mk Zpz_sc00990.1.g00130.1.sm.mk Zpz_sc00990.1.g00140.1.sm.mkhc Zpz_sc00990.1.g00200.1.sm.mk Zpz_sc00991.1.g00010.1.am.mk Zpz_sc00991.1.g00110.1.am.mk Zpz_sc00991.1.g00120.1.sm.mk Zpz_sc00991.1.g00130.1.am.mk Zpz_sc00991.1.g00140.1.sm.mkhc Zpz_sc00992.1.g00010.1.am.mk Zpz_sc00992.1.g00030.1.am.mkhc Zpz_sc00992.1.g00040.1.sm.mkhc Zpz_sc00992.1.g00060.1.sm.mkhc Zpz_sc00992.1.g00110.1.am.mk Zpz_sc00992.1.g00170.1.am.mkhc Zpz_sc00992.1.g00180.1.sm.mk Zpz_sc00994.1.g00030.1.sm.mk Zpz_sc00994.1.g00100.1.sm.mk
Zpz_sc00995.1.g00030.1.sm.mk Zpz_sc00995.1.g00070.1.sm.mkhc Zpz_sc00995.1.g00140.1.sm.mk Zpz_sc00995.1.g00150.1.am.mk Zpz_sc00995.1.g00230.1.sm.mkhc Zpz_sc00996.1.g00050.1.sm.mkhc Zpz_sc00996.1.g00100.1.am.mkhc Zpz_sc00996.1.g00110.1.sm.mkhc Zpz_sc00996.1.g00130.1.sm.mk Zpz_sc00996.1.g00160.1.sm.mk Zpz_sc00996.1.g00200.1.am.mk Zpz_sc00997.1.g00030.1.sm.mkhc Zpz_sc00997.1.g00040.1.am.mk Zpz_sc00998.1.g00070.1.am.mk Zpz_sc00998.1.g00080.1.am.mk Zpz_sc00998.1.g00090.1.sm.mkhc Zpz_sc00998.1.g00210.1.am.mk Zpz_sc00998.1.g00220.1.sm.mk Zpz_sc00998.1.g00230.1.am.mk Zpz_sc00998.1.g00280.1.am.mk Zpz_sc00998.1.g00290.1.sm.mkhc Zpz_sc00999.1.g00040.1.sm.mkhc Zpz_sc00999.1.g00090.1.sm.mkhc Zpz_sc00999.1.g00100.1.am.mk Zpz_sc00999.1.g00110.1.sm.mkhc
Zpz_sc00999.1.g00230.1.sm.mk Zpz_sc00999.1.g00310.1.am.mk Zpz_sc01000.1.g00010.1.am.mk Zpz_sc01002.1.g00090.1.sm.mkhc Zpz_sc01002.1.g00100.1.am.mk Zpz_sc01002.1.g00120.1.sm.mkhc Zpz_sc01003.1.g00080.1.sm.mkhc Zpz_sc01003.1.g00090.1.sm.mk Zpz_sc01003.1.g00100.1.sm.mk Zpz_sc01003.1.g00110.1.sm.mkhc Zpz_sc01003.1.g00180.1.am.mk Zpz_sc01003.1.g00190.1.sm.mk Zpz_sc01003.1.g00290.1.sm.mkhc Zpz_sc01003.1.g00300.1.sm.mkhc Zpz_sc01004.1.g00080.1.am.mk Zpz_sc01005.1.g00020.1.sm.mkhc Zpz_sc01005.1.g00200.1.sm.mkhc Zpz_sc01006.1.g00070.1.am.mk Zpz_sc01006.1.g00090.1.sm.mkhc Zpz_sc01006.1.g00100.1.sm.mkhc Zpz_sc01006.1.g00150.1.sm.mk Zpz_sc01007.1.g00050.1.sm.mkhc Zpz_sc01008.1.g00050.1.am.mk Zpz_sc01008.1.g00120.1.am.mk Zpz_sc01008.1.g00210.1.sm.mk
Zpz_sc01008.1.g00290.1.am.mk Zpz_sc01009.1.g00010.1.sm.mk Zpz_sc01009.1.g00020.1.am.mk Zpz_sc01009.1.g00030.1.am.mk Zpz_sc01010.1.g00040.1.am.mkhc Zpz_sc01010.1.g00080.1.am.mk Zpz_sc01010.1.g00130.1.am.mk Zpz_sc01011.1.g00030.1.am.mk Zpz_sc01011.1.g00050.1.am.mk Zpz_sc01011.1.g00060.1.am.mk Zpz_sc01011.1.g00070.1.sm.mkhc Zpz_sc01011.1.g00090.1.sm.mkhc Zpz_sc01011.1.g00100.1.sm.mk Zpz_sc01011.1.g00160.1.sm.mkhc Zpz_sc01012.1.g00050.1.sm.mk Zpz_sc01012.1.g00060.1.am.mk Zpz_sc01012.1.g00110.1.sm.mk Zpz_sc01012.1.g00130.1.am.mk Zpz_sc01012.1.g00140.1.am.mk Zpz_sc01012.1.g00150.1.am.mk Zpz_sc01012.1.g00160.1.am.mk Zpz_sc01013.1.g00110.1.sm.mk Zpz_sc01013.1.g00120.1.sm.mkhc Zpz_sc01014.1.g00030.1.am.mk Zpz_sc01014.1.g00050.1.sm.mkhc
Zpz_sc01017.1.g00040.1.am.mk Zpz_sc01017.1.g00050.1.sm.mk Zpz_sc01017.1.g00060.1.sm.mkhc Zpz_sc01017.1.g00210.1.sm.mk Zpz_sc01018.1.g00020.1.am.mkhc Zpz_sc01018.1.g00030.1.sm.mk Zpz_sc01019.1.g00050.1.sm.mk Zpz_sc01019.1.g00060.1.sm.mkhc Zpz_sc01019.1.g00070.1.am.mk Zpz_sc01019.1.g00120.1.sm.mk Zpz_sc01019.1.g00130.1.sm.mkhc Zpz_sc01019.1.g00190.1.am.mk Zpz_sc01019.1.g00200.1.sm.mk Zpz_sc01019.1.g00220.1.sm.mkhc Zpz_sc01019.1.g00240.1.sm.mkhc Zpz_sc01019.1.g00260.1.am.mkhc Zpz_sc01020.1.g00060.1.sm.mkhc Zpz_sc01020.1.g00080.1.am.mk Zpz_sc01020.1.g00090.1.am.mk Zpz_sc01020.1.g00100.1.sm.mkhc Zpz_sc01021.1.g00010.1.am.mkhc Zpz_sc01021.1.g00040.1.am.mk Zpz_sc01021.1.g00050.1.sm.mkhc Zpz_sc01021.1.g00090.1.am.mk Zpz_sc01021.1.g00100.1.sm.mkhc
Zpz_sc01021.1.g00110.1.am.mk Zpz_sc01021.1.g00140.1.am.mk Zpz_sc01021.1.g00150.1.am.mk Zpz_sc01021.1.g00160.1.am.mk Zpz_sc01022.1.g00070.1.am.mk Zpz_sc01022.1.g00170.1.sm.mkhc Zpz_sc01023.1.g00030.1.sm.mkhc Zpz_sc01023.1.g00050.1.sm.mkhc Zpz_sc01023.1.g00140.1.am.mk Zpz_sc01023.1.g00170.1.sm.mk Zpz_sc01024.1.g00060.1.sm.mkhc Zpz_sc01025.1.g00010.1.am.mk Zpz_sc01025.1.g00050.1.sm.mkhc Zpz_sc01025.1.g00110.1.sm.mk Zpz_sc01025.1.g00150.1.sm.mk Zpz_sc01025.1.g00190.1.sm.mkhc Zpz_sc01025.1.g00210.1.am.mk Zpz_sc01026.1.g00070.1.sm.mkhc Zpz_sc01026.1.g00090.1.sm.mkhc Zpz_sc01026.1.g00100.1.sm.mkhc Zpz_sc01026.1.g00220.1.sm.mkhc Zpz_sc01027.1.g00010.1.am.mk Zpz_sc01027.1.g00060.1.am.mk Zpz_sc01027.1.g00130.1.sm.mkhc Zpz_sc01027.1.g00230.1.sm.mkhc
Zpz_sc01028.1.g00020.1.sm.mkhc Zpz_sc01028.1.g00040.1.sm.mk Zpz_sc01028.1.g00060.1.am.mkhc Zpz_sc01028.1.g00100.1.sm.mkhc Zpz_sc01028.1.g00160.1.sm.mkhc Zpz_sc01028.1.g00170.1.am.mkhc Zpz_sc01029.1.g00040.1.sm.mk Zpz_sc01029.1.g00050.1.sm.mk Zpz_sc01029.1.g00140.1.sm.mkhc Zpz_sc01029.1.g00160.1.am.mk Zpz_sc01031.1.g00050.1.sm.mk Zpz_sc01032.1.g00020.1.am.mk Zpz_sc01032.1.g00030.1.am.mkhc Zpz_sc01032.1.g00070.1.sm.mk Zpz_sc01032.1.g00090.1.sm.mkhc Zpz_sc01032.1.g00100.1.sm.mk Zpz_sc01032.1.g00110.1.sm.mkhc Zpz_sc01032.1.g00190.1.am.mk Zpz_sc01032.1.g00230.1.am.mk Zpz_sc01032.1.g00240.1.sm.mkhc Zpz_sc01032.1.g00250.1.am.mkhc Zpz_sc01032.1.g00270.1.am.mk Zpz_sc01033.1.g00030.1.sm.mk Zpz_sc01033.1.g00150.1.am.mk Zpz_sc01033.1.g00170.1.am.mk
Zpz_sc01033.1.g00190.1.am.mk Zpz_sc01033.1.g00200.1.am.mk Zpz_sc01034.1.g00110.1.sm.mkhc Zpz_sc01035.1.g00030.1.am.mk Zpz_sc01036.1.g00010.1.sm.mk Zpz_sc01036.1.g00060.1.am.mkhc Zpz_sc01036.1.g00080.1.sm.mk Zpz_sc01037.1.g00020.1.am.mk Zpz_sc01037.1.g00030.1.sm.mk Zpz_sc01038.1.g00080.1.sm.mk Zpz_sc01038.1.g00120.1.am.mkhc Zpz_sc01038.1.g00130.1.sm.mkhc Zpz_sc01038.1.g00150.1.sm.mk Zpz_sc01039.1.g00060.1.am.mk Zpz_sc01039.1.g00070.1.sm.mkhc Zpz_sc01039.1.g00080.1.sm.mk Zpz_sc01039.1.g00150.1.sm.mk Zpz_sc01039.1.g00160.1.sm.mkhc Zpz_sc01039.1.g00170.1.sm.mk Zpz_sc01039.1.g00190.1.am.mk Zpz_sc01039.1.g00210.1.sm.mk Zpz_sc01040.1.g00040.1.sm.mkhc Zpz_sc01040.1.g00050.1.am.mk Zpz_sc01040.1.g00060.1.am.mk Zpz_sc01041.1.g00060.1.sm.mkhc
Zpz_sc01041.1.g00170.1.am.mk Zpz_sc01041.1.g00190.1.am.mk Zpz_sc01041.1.g00200.1.am.mk Zpz_sc01042.1.g00050.1.sm.mk Zpz_sc01042.1.g00070.1.sm.mk Zpz_sc01042.1.g00080.1.sm.mk Zpz_sc01042.1.g00090.1.sm.mk Zpz_sc01042.1.g00200.1.sm.mkhc Zpz_sc01042.1.g00250.1.am.mk Zpz_sc01042.1.g00260.1.sm.mk Zpz_sc01042.1.g00270.1.am.mk Zpz_sc01042.1.g00280.1.am.mk Zpz_sc01042.1.g00290.1.am.mk Zpz_sc01042.1.g00330.1.am.mk Zpz_sc01043.1.g00010.1.am.mk Zpz_sc01043.1.g00030.1.am.mk Zpz_sc01043.1.g00050.1.sm.mkhc Zpz_sc01043.1.g00080.1.sm.mkhc Zpz_sc01043.1.g00100.1.sm.mk Zpz_sc01043.1.g00110.1.am.mkhc Zpz_sc01044.1.g00090.1.sm.mkhc Zpz_sc01045.1.g00040.1.am.mk Zpz_sc01045.1.g00090.1.sm.mkhc Zpz_sc01045.1.g00170.1.am.mk Zpz_sc01045.1.g00240.1.am.mkhc
Zpz_sc01045.1.g00250.1.sm.mkhc Zpz_sc01045.1.g00310.1.sm.mkhc Zpz_sc01045.1.g00330.1.sm.mkhc Zpz_sc01045.1.g00340.1.am.mk Zpz_sc01045.1.g00360.1.am.mk Zpz_sc01046.1.g00050.1.am.mk Zpz_sc01046.1.g00060.1.sm.mkhc Zpz_sc01046.1.g00070.1.am.mk Zpz_sc01047.1.g00010.1.sm.mkhc Zpz_sc01047.1.g00060.1.sm.mkhc Zpz_sc01047.1.g00070.1.am.mkhc Zpz_sc01047.1.g00130.1.sm.mkhc Zpz_sc01047.1.g00140.1.am.mk Zpz_sc01047.1.g00160.1.sm.mkhc Zpz_sc01047.1.g00180.1.am.mk Zpz_sc01047.1.g00200.1.am.mk Zpz_sc01047.1.g00210.1.sm.mk Zpz_sc01047.1.g00220.1.sm.mk Zpz_sc01047.1.g00230.1.am.mk Zpz_sc01047.1.g00240.1.am.mk Zpz_sc01048.1.g00010.1.am.mk Zpz_sc01048.1.g00120.1.am.mk Zpz_sc01048.1.g00130.1.am.mk Zpz_sc01048.1.g00200.1.sm.mk Zpz_sc01049.1.g00010.1.sm.mk
Zpz_sc01049.1.g00050.1.am.mk Zpz_sc01050.1.g00020.1.sm.mk Zpz_sc01050.1.g00030.1.am.mkhc Zpz_sc01050.1.g00060.1.sm.mk Zpz_sc01051.1.g00040.1.sm.mk Zpz_sc01051.1.g00070.1.am.mk Zpz_sc01051.1.g00090.1.sm.mk Zpz_sc01051.1.g00110.1.am.mk Zpz_sc01051.1.g00120.1.am.mk Zpz_sc01051.1.g00140.1.sm.mkhc Zpz_sc01051.1.g00150.1.sm.mk Zpz_sc01051.1.g00160.1.sm.mkhc Zpz_sc01051.1.g00180.1.am.mk Zpz_sc01052.1.g00030.1.am.mk Zpz_sc01052.1.g00060.1.am.mk Zpz_sc01053.1.g00020.1.sm.mk Zpz_sc01054.1.g00010.1.am.mk Zpz_sc01054.1.g00040.1.sm.mkhc Zpz_sc01054.1.g00050.1.am.mkhc Zpz_sc01054.1.g00100.1.am.mk Zpz_sc01054.1.g00110.1.am.mk Zpz_sc01055.1.g00060.1.sm.mk Zpz_sc01055.1.g00100.1.am.mk Zpz_sc01055.1.g00130.1.sm.mk Zpz_sc01055.1.g00140.1.sm.mkhc
Zpz_sc01055.1.g00160.1.am.mk Zpz_sc01055.1.g00200.1.sm.mkhc Zpz_sc01055.1.g00250.1.am.mk Zpz_sc01055.1.g00260.1.am.mk Zpz_sc01056.1.g00010.1.am.mk Zpz_sc01056.1.g00050.1.sm.mkhc Zpz_sc01056.1.g00080.1.am.mkhc Zpz_sc01056.1.g00100.1.am.mk Zpz_sc01056.1.g00120.1.am.mkhc Zpz_sc01056.1.g00160.1.sm.mkhc Zpz_sc01056.1.g00170.1.am.mk Zpz_sc01056.1.g00180.1.sm.mkhc Zpz_sc01056.1.g00190.1.sm.mk Zpz_sc01057.1.g00050.1.sm.mkhc Zpz_sc01057.1.g00080.1.sm.mk Zpz_sc01057.1.g00100.1.am.mk Zpz_sc01057.1.g00110.1.am.mk Zpz_sc01057.1.g00120.1.sm.mk Zpz_sc01057.1.g00130.1.sm.mk Zpz_sc01057.1.g00150.1.sm.mk Zpz_sc01057.1.g00160.1.sm.mk Zpz_sc01058.1.g00050.1.am.mk Zpz_sc01058.1.g00090.1.sm.mkhc Zpz_sc01058.1.g00140.1.sm.mkhc Zpz_sc01058.1.g00180.1.am.mk
Zpz_sc01059.1.g00110.1.sm.mk Zpz_sc01060.1.g00030.1.sm.mkhc Zpz_sc01060.1.g00040.1.sm.mkhc Zpz_sc01060.1.g00050.1.sm.mk Zpz_sc01060.1.g00060.1.sm.mkhc Zpz_sc01064.1.g00010.1.sm.mk Zpz_sc01064.1.g00050.1.sm.mkhc Zpz_sc01064.1.g00090.1.sm.mk Zpz_sc01064.1.g00140.1.am.mk Zpz_sc01064.1.g00190.1.am.mk Zpz_sc01064.1.g00200.1.am.mk Zpz_sc01064.1.g00210.1.am.mk Zpz_sc01064.1.g00220.1.sm.mk Zpz_sc01066.1.g00020.1.am.mk Zpz_sc01066.1.g00030.1.sm.mkhc Zpz_sc01066.1.g00090.1.sm.mk Zpz_sc01067.1.g00020.1.sm.mkhc Zpz_sc01067.1.g00030.1.sm.mkhc Zpz_sc01067.1.g00070.1.sm.mk Zpz_sc01067.1.g00090.1.es.mkhc Zpz_sc01067.1.g00100.1.sm.mk Zpz_sc01067.1.g00170.1.am.mk Zpz_sc01067.1.g00190.1.am.mk Zpz_sc01067.1.g00200.1.am.mk Zpz_sc01067.1.g00240.1.am.mk
Zpz_sc01067.1.g00270.1.am.mk Zpz_sc01067.1.g00280.1.am.mk Zpz_sc01068.1.g00010.1.am.mkhc Zpz_sc01068.1.g00060.1.sm.mkhc Zpz_sc01068.1.g00130.1.am.mk Zpz_sc01068.1.g00140.1.sm.mkhc Zpz_sc01069.1.g00010.1.sm.mkhc Zpz_sc01069.1.g00020.1.am.mk Zpz_sc01069.1.g00100.1.am.mk Zpz_sc01069.1.g00120.1.sm.mk Zpz_sc01069.1.g00130.1.am.mk Zpz_sc01070.1.g00010.1.sm.mk Zpz_sc01070.1.g00100.1.sm.mkhc Zpz_sc01070.1.g00120.1.sm.mk Zpz_sc01070.1.g00130.1.am.mk Zpz_sc01070.1.g00140.1.sm.mk Zpz_sc01070.1.g00150.1.sm.mkhc Zpz_sc01070.1.g00230.1.am.mk Zpz_sc01071.1.g00040.1.am.mkhc Zpz_sc01071.1.g00060.1.sm.mk Zpz_sc01071.1.g00070.1.am.mk Zpz_sc01071.1.g00120.1.sm.mkhc Zpz_sc01072.1.g00020.1.am.mk Zpz_sc01072.1.g00030.1.sm.mk Zpz_sc01072.1.g00040.1.am.mk
Zpz_sc01072.1.g00060.1.sm.mkhc Zpz_sc01072.1.g00110.1.sm.mk Zpz_sc01072.1.g00120.1.sm.mkhc Zpz_sc01072.1.g00140.1.sm.mk Zpz_sc01072.1.g00150.1.sm.mk Zpz_sc01072.1.g00200.1.am.mk Zpz_sc01072.1.g00220.1.sm.mk Zpz_sc01073.1.g00070.1.sm.mkhc Zpz_sc01073.1.g00150.1.am.mk Zpz_sc01074.1.g00010.1.am.mk Zpz_sc01074.1.g00040.1.sm.mk Zpz_sc01074.1.g00150.1.sm.mkhc Zpz_sc01074.1.g00180.1.am.mk Zpz_sc01074.1.g00200.1.am.mk Zpz_sc01075.1.g00050.1.sm.mkhc Zpz_sc01075.1.g00060.1.am.mk Zpz_sc01075.1.g00090.1.sm.mkhc Zpz_sc01076.1.g00070.1.am.mk Zpz_sc01076.1.g00080.1.sm.mk Zpz_sc01076.1.g00090.1.sm.mk Zpz_sc01076.1.g00110.1.sm.mkhc Zpz_sc01077.1.g00070.1.sm.mkhc Zpz_sc01077.1.g00110.1.sm.mk Zpz_sc01078.1.g00050.1.am.mk Zpz_sc01078.1.g00130.1.sm.mk
Zpz_sc01078.1.g00150.1.sm.mk Zpz_sc01078.1.g00290.1.am.mk Zpz_sc01078.1.g00300.1.sm.mk Zpz_sc01079.1.g00020.1.am.mkhc Zpz_sc01080.1.g00080.1.sm.mkhc Zpz_sc01080.1.g00140.1.am.mk Zpz_sc01080.1.g00240.1.am.mkhc Zpz_sc01080.1.g00250.1.am.mk Zpz_sc01081.1.g00060.1.sm.mk Zpz_sc01081.1.g00070.1.sm.mkhc Zpz_sc01081.1.g00100.1.sm.mk Zpz_sc01081.1.g00130.1.am.mk Zpz_sc01081.1.g00140.1.am.mkhc Zpz_sc01081.1.g00190.1.sm.mk Zpz_sc01082.1.g00110.1.am.mk Zpz_sc01083.1.g00100.1.sm.mkhc Zpz_sc01083.1.g00150.1.am.mk Zpz_sc01084.1.g00120.1.sm.mkhc Zpz_sc01084.1.g00160.1.am.mk Zpz_sc01084.1.g00210.1.am.mk Zpz_sc01085.1.g00010.1.am.mk Zpz_sc01085.1.g00050.1.sm.mkhc Zpz_sc01085.1.g00060.1.am.mk Zpz_sc01085.1.g00110.1.am.mk Zpz_sc01085.1.g00140.1.am.mk
Zpz_sc01085.1.g00180.1.sm.mkhc Zpz_sc01086.1.g00040.1.sm.mkhc Zpz_sc01086.1.g00080.1.sm.mkhc Zpz_sc01086.1.g00100.1.sm.mkhc Zpz_sc01086.1.g00170.1.am.mkhc Zpz_sc01086.1.g00180.1.sm.mk Zpz_sc01086.1.g00240.1.sm.mk Zpz_sc01087.1.g00060.1.sm.mk Zpz_sc01087.1.g00070.1.es.mkhc Zpz_sc01087.1.g00090.1.am.mk Zpz_sc01087.1.g00120.1.sm.mkhc Zpz_sc01087.1.g00210.1.sm.mkhc Zpz_sc01088.1.g00080.1.am.mk Zpz_sc01088.1.g00160.1.sm.mkhc Zpz_sc01088.1.g00170.1.am.mk Zpz_sc01088.1.g00180.1.sm.mkhc Zpz_sc01088.1.g00210.1.sm.mkhc Zpz_sc01088.1.g00220.1.am.mkhc Zpz_sc01089.1.g00010.1.am.mk Zpz_sc01089.1.g00020.1.am.mk Zpz_sc01089.1.g00030.1.am.mk Zpz_sc01089.1.g00070.1.sm.mkhc Zpz_sc01089.1.g00080.1.sm.mk Zpz_sc01089.1.g00190.1.sm.mk Zpz_sc01089.1.g00200.1.am.mk
Zpz_sc01090.1.g00130.1.sm.mkhc Zpz_sc01090.1.g00140.1.am.mk Zpz_sc01090.1.g00150.1.am.mk Zpz_sc01091.1.g00050.1.am.mk Zpz_sc01092.1.g00020.1.am.mk Zpz_sc01092.1.g00070.1.sm.mk Zpz_sc01092.1.g00100.1.sm.mk Zpz_sc01092.1.g00110.1.sm.mkhc Zpz_sc01092.1.g00150.1.sm.mkhc Zpz_sc01092.1.g00170.1.am.mk Zpz_sc01092.1.g00180.1.am.mk Zpz_sc01092.1.g00210.1.am.mkhc Zpz_sc01093.1.g00010.1.am.mk Zpz_sc01093.1.g00100.1.sm.mkhc Zpz_sc01093.1.g00120.1.sm.mkhc Zpz_sc01093.1.g00150.1.am.mk Zpz_sc01093.1.g00190.1.sm.mkhc Zpz_sc01094.1.g00090.1.am.mk Zpz_sc01094.1.g00110.1.sm.mk Zpz_sc01095.1.g00070.1.sm.mkhc Zpz_sc01095.1.g00100.1.sm.mk Zpz_sc01095.1.g00120.1.am.mkhc Zpz_sc01095.1.g00150.1.sm.mkhc Zpz_sc01095.1.g00160.1.am.mk Zpz_sc01095.1.g00180.1.am.mk

Regulon: Zpz_sc00113.1.g00680.1.am.mk targets
